Protein biosynthesis > organelle machinery > plastidial ribosome > plastidial ribosome-associated proteins > ribosome biogenesis factor (PAC)
Carica papaya, MapMan bin assignment (PLAZA 5.0)

Identifier: 17.7.2.3.2
Parent bin: Protein biosynthesis > organelle machinery > plastidial ribosome > plastidial ribosome-associated proteins

Genes assigned to this bin (1):
- Cpa.g.sc485.5
